superpathway of purine nucleotides de novo biosynthesis I

Organism: Citrus sinensis
Source: SweetorangeCyc enzyme list, placed on PMN pathways by enzyme name (computationally predicted pathway/genome database)

Reactions in order:
[5-aminoimidazole ribonucleotide biosynthesis I]
1. 5-phospho-α-D-ribose 1-diphosphate + L-glutamine + H2O => 5-phospho-β-D-ribosylamine + diphosphate + L-glutamate (EC 2.4.2.14; PRPPAMIDOTRANS-RXN)
   enzyme: amidophosphoribosyltransferase, encoded by ORANGE1.1G045545M.G, ORANGE1.1G043065M.G
2. 5-phospho-β-D-ribosylamine + ATP + glycine => H+ + ADP + phosphate + N1-(5-phospho-β-D-ribosyl)glycinamide (EC 6.3.4.13; GLYRIBONUCSYN-RXN)
   no enzyme is linked to this step in the database
3. an N10-formyltetrahydrofolate + N1-(5-phospho-β-D-ribosyl)glycinamide => a tetrahydrofolate + N2-formyl-N1-(5-phospho-β-D-ribosyl)glycinamide + H+ (EC 2.1.2.2; GART-RXN)
   enzyme: phosphoribosylglycinamide formyltransferase, encoded by ORANGE1.1G026950M.G, ORANGE1.1G022634M.G
4. ATP + N2-formyl-N1-(5-phospho-β-D-ribosyl)glycinamide + L-glutamine + H2O => H+ + L-glutamate + ADP + phosphate + 2-(formamido)-N1-(5-phospho-β-D-ribosyl)acetamidine (EC 6.3.5.3; FGAMSYN-RXN)
   enzyme: phosphoribosylformylglycinamide synthetase, encoded by ORANGE1.1G000572M.G
5. ATP + 2-(formamido)-N1-(5-phospho-β-D-ribosyl)acetamidine => H+ + ADP + phosphate + 5-amino-1-(5-phospho-β-D-ribosyl)imidazole (EC 6.3.3.1; AIRS-RXN)
   enzyme: phosphoribosylformylglycinamide cyclo-ligase, encoded by ORANGE1.1G046037M.G, ORANGE1.1G016548M.G
[inosine-5'-phosphate biosynthesis II]
6. 5-amino-1-(5-phospho-β-D-ribosyl)imidazole + CO2 <=> 2 H+ + 5-amino-1-(5-phospho-D-ribosyl)imidazole-4-carboxylate (EC 4.1.1.21; AIRCARBOXY-RXN)
   enzyme: phosphoribosylaminoimidazole carboxylase, encoded by ORANGE1.1G028883M.G, ORANGE1.1G029774M.G, ORANGE1.1G013701M.G, ORANGE1.1G042131M.G
7. ATP + 5-amino-1-(5-phospho-D-ribosyl)imidazole-4-carboxylate + L-aspartate => H+ + ADP + phosphate + 5'-phosphoribosyl-4-(N-succinocarboxamide)-5-aminoimidazole (EC 6.3.2.6; SAICARSYN-RXN)
   enzyme: phosphoribosylaminoimidazole-succinocarboxamide synthase, encoded by ORANGE1.1G014878M.G
8. 5'-phosphoribosyl-4-(N-succinocarboxamide)-5-aminoimidazole => fumarate + 5-amino-1-(5-phospho-D-ribosyl)imidazole-4-carboxamide (EC 4.3.2.2; AICARSYN-RXN)
   enzyme: 5'-phosphoribosyl-4-(N-succinocarboxamide)-5-aminoimidazole lyase, encoded by ORANGE1.1G009005M.G
9. an N10-formyltetrahydrofolate + 5-amino-1-(5-phospho-D-ribosyl)imidazole-4-carboxamide => a tetrahydrofolate + 5-formamido-1-(5-phospho-D-ribosyl)-imidazole-4-carboxamide (EC 2.1.2.3; AICARTRANSFORM-RXN)
   enzyme: AICAR transformylase, encoded by ORANGE1.1G007518M.G
10. 5-formamido-1-(5-phospho-D-ribosyl)-imidazole-4-carboxamide => IMP + H2O (EC 3.5.4.10; IMPCYCLOHYDROLASE-RXN)
   enzyme: IMP cyclohydrolase, encoded by ORANGE1.1G007518M.G
[guanosine ribonucleotides de novo biosynthesis]
11. IMP + H2O + NAD+ <=> XMP + NADH + H+ (EC 1.1.1.205; IMP-DEHYDROG-RXN)
   enzyme: inosine 5'-monophosphate dehydrogenase, encoded by ORANGE1.1G010640M.G
12. XMP + H2O + L-glutamine + ATP => 2 H+ + L-glutamate + GMP + diphosphate + AMP (EC 6.3.5.2; GMP-SYN-GLUT-RXN)
   enzyme: xanthosine-5'-phosphate:L-glutamine amido-ligase (AMP-forming), encoded by ORANGE1.1G039743M.G
13. ATP + GMP <=> ADP + GDP (EC 2.7.4.8; GUANYL-KIN-RXN)
   enzyme: guanylate kinase, encoded by ORANGE1.1G023332M.G, ORANGE1.1G015849M.G, ORANGE1.1G043263M.G
14. ATP + GDP => ADP + GTP (EC 2.7.4.6; GDPKIN-RXN)
   no enzyme is linked to this step in the database
[guanosine deoxyribonucleotides de novo biosynthesis I]
15. GDP + a reduced thioredoxin => dGDP + an oxidized thioredoxin + H2O (EC 1.17.4.1; GDPREDUCT-RXN)
   enzyme: ribonucleoside-diphosphate reductase, encoded by ORANGE1.1G003575M.G, ORANGE1.1G039934M.G, ORANGE1.1G040427M.G, ORANGE1.1G003561M.G, ORANGE1.1G018948M.G, ORANGE1.1G003602M.G
16. ATP + dGDP => ADP + dGTP (EC 2.7.4.6; DGDPKIN-RXN)
   no enzyme is linked to this step in the database
[adenosine ribonucleotides de novo biosynthesis]
17. L-aspartate + IMP + GTP => adenylosuccinate + phosphate + GDP + 2 H+ (EC 6.3.4.4; ADENYLOSUCCINATE-SYNTHASE-RXN)
   enzyme: adenylosuccinate synthetase, encoded by ORANGE1.1G045536M.G, ORANGE1.1G011288M.G
18. adenylosuccinate => AMP + fumarate (EC 4.3.2.2; AMPSYN-RXN)
   enzyme: adenylosuccinate lyase, encoded by ORANGE1.1G009005M.G
19. ATP + AMP <=> 2 ADP (EC 2.7.4.3; ADENYL-KIN-RXN)
   enzyme: adenylate kinase, encoded by ORANGE1.1G023790M.G, ORANGE1.1G025529M.G, ORANGE1.1G025970M.G, ORANGE1.1G022042M.G, ORANGE1.1G024067M.G, ORANGE1.1G022951M.G, ORANGE1.1G030477M.G, ORANGE1.1G017996M.G, ORANGE1.1G023080M.G
[adenosine deoxyribonucleotides de novo biosynthesis I]
20. ADP + a reduced thioredoxin => dADP + an oxidized thioredoxin + H2O (EC 1.17.4.1; ADPREDUCT-RXN)
21. ATP + dADP => ADP + dATP (EC 2.7.4.6; DADPKIN-RXN)
   no enzyme is linked to this step in the database

Genes (36): ORANGE1.1G045545M.G, ORANGE1.1G043065M.G, ORANGE1.1G026950M.G, ORANGE1.1G022634M.G, ORANGE1.1G000572M.G, ORANGE1.1G046037M.G, ORANGE1.1G016548M.G, ORANGE1.1G028883M.G, ORANGE1.1G029774M.G, ORANGE1.1G013701M.G, ORANGE1.1G042131M.G, ORANGE1.1G014878M.G, ORANGE1.1G009005M.G, ORANGE1.1G007518M.G, ORANGE1.1G010640M.G, ORANGE1.1G039743M.G, ORANGE1.1G023332M.G, ORANGE1.1G015849M.G, ORANGE1.1G043263M.G, ORANGE1.1G003575M.G, ORANGE1.1G039934M.G, ORANGE1.1G040427M.G, ORANGE1.1G003561M.G, ORANGE1.1G018948M.G, ORANGE1.1G003602M.G, ORANGE1.1G045536M.G, ORANGE1.1G011288M.G, ORANGE1.1G023790M.G, ORANGE1.1G025529M.G, ORANGE1.1G025970M.G, ORANGE1.1G022042M.G, ORANGE1.1G024067M.G, ORANGE1.1G022951M.G, ORANGE1.1G030477M.G, ORANGE1.1G017996M.G, ORANGE1.1G023080M.G

Identifier: PWY-841
Synonyms: purine biosynthesis 2
Pathway class: Purine Nucleotide De Novo Biosynthesis
Sub-pathways: guanosine deoxyribonucleotides de novo biosynthesis I; guanosine ribonucleotides de novo biosynthesis; adenosine ribonucleotides de novo biosynthesis; inosine-5'-phosphate biosynthesis II; 5-aminoimidazole ribonucleotide biosynthesis I
Linked pathways: glycine -> glycine biosynthesis I
Evidence in the reference record: computational

Summary (from the reference record of this pathway):
Purine nucleotides participate in many aspects of cellular metabolism including the structure of DNA and RNA, serving as enzyme cofactors, functioning in cellular signaling, acting as phosphate group donors, and generating cellular energy. Maintenance of the proper balance of intracellular pools of these nucleotides is critical to normal function. This occurs through a combination of de novo biosynthesis and salvage pathways for pre-existing purine bases, nucleosides and nucleotides. The de novo biosynthetic pathway for purine nucleotides is highly conserved among organisms, but its regulation and the organization of the genes encoding the enzymes vary. This fourteen step pathway contains ten steps that branch at IMP to form AMP and GMP, each in two steps. Regulation of the pathway has been well studied in microbes such as Escherichia coli, Bacillus subtilis and Saccharomyces cerevisiae, but little is known about its regulation in higher eukaryotes (metazoa and plants [PMID 8938402]). The pathway appears to vary in archaea [PMID 9150241]. Some organisms, such as the mycoplasmas, do not biosynthesize purine and pyrimidine bases de novo and must rely on salvage pathways [PMID 11737647]. In Saccharomyces cerevisiae regulation of the pathway occurs at both the enzyme level as shown in this pathway, and at the genetic level. For example, at the genetic level positive-acting regulatory proteins Bas1 and Pho2 and biosynthetic intermediates 5'-phosphoribosyl-4-(N-succinocarboxamide)-5-aminoimidazole and/or 5-amino-1-(5-phospho-D-ribosyl)imidazole-4-carboxamide are required to derepress ADE gene expression. Reviewed in [PMID 17052198] and [PMID 1574589].
